A KEGG organism pathway
Organism: Propithecus coquereli (Coquerel's sifaka) (Eukaryotes > Animals > Mammals > Primates)
Projected from a reference pathway through KEGG orthologs, so not all of it need apply to this organism.

## Reaction sequence 1
1) sn-Glycerol 3-phosphate => 1-Acyl-sn-glycerol 3-phosphate. sn-Glycerol 3-phosphate + Acyl-CoA <=> 1-Acyl-sn-glycerol 3-phosphate + CoA (R00851, EC 2.3.1.15). Catalysed by glycerol-3-phosphate O-acyltransferase 1/2: GPAT2 (105808344), GPAM (105825984); glycerol-3-phosphate O-acyltransferase 3/4: GPAT3 (105812650), GPAT4 (105819690).
2) 1-Acyl-sn-glycerol 3-phosphate => Phosphatidate. Phosphatidate + CoA <=> 1-Acyl-sn-glycerol 3-phosphate + Acyl-CoA (R02241, EC 2.3.1.51). Catalysed by lysophosphatidate acyltransferase: AGPAT2 (105810621), AGPAT1 (105817856); lysocardiolipin and lysophospholipid acyltransferase: LCLAT1 (105816856); lysophospholipid acyltransferase 1/2: MBOAT1 (105805649), MBOAT2 (105806733); lysophosphatidic acid acyltransferase / lysophosphatidylinositol acyltransferase: AGPAT4 (105812408), AGPAT3 (105824166); lysophosphatidiate acyltransferase: AGPAT5 (105811640).
3) Phosphatidate => 1,2-Diacyl-sn-glycerol. Phosphatidate + H2O <=> 1,2-Diacyl-sn-glycerol + Orthophosphate (R02239, EC 3.1.3.4). Catalysed by phospholipid phosphatase: PLPP3 (105806336), PLPP2 (105811303), PLPP1 (105819121); phosphatidate phosphatase LPIN: LPIN1 (105814030), LPIN3 (105816587), LPIN2 (105816636); diacylglycerol diphosphate phosphatase / phosphatidate phosphatase: PLPP4 (105808683), PLPP5 (105815852).
4) 1,2-Diacyl-sn-glycerol => Triacylglycerol. Triacylglycerol + CoA <=> 1,2-Diacyl-sn-glycerol + Acyl-CoA (R02251, EC 2.3.1.20). Catalysed by diacylglycerol O-acyltransferase 1: DGAT1 (105813402); diacylglycerol O-acyltransferase 2: DGAT2 (105811518); 2-acylglycerol O-acyltransferase 3: MOGAT3 (105826034).

## Reaction sequence 2
1) Triacylglycerol => 1,2-Diacyl-sn-glycerol. Triacylglycerol + H2O <=> 1,2-Diacyl-sn-glycerol + Fatty acid (R02250, EC 3.1.1.3). Catalysed by bile salt-stimulated lipase: CEL (105806508); patatin-like phospholipase domain-containing protein 3: PNPLA3 (105826283); pancreatic triacylglycerol lipase: PNLIP (105825972); pancreatic lipase-related protein 1: PNLIPRP1 (105826001); pancreatic lipase-related protein 2: PNLIPRP2 (105825970); pancreatic lipase-related protein 3: PNLIPRP3 (105825973); gastric triacylglycerol lipase: LIPF (105822693); patatin-like phospholipase domain-containing protein 2: PNPLA2 (105816532); hepatic triacylglycerol lipase: LIPC (105821337); endothelial lipase: LIPG (105808903).
2) 1,2-Diacyl-sn-glycerol => 1-Acylglycerol. 1,2-Diacyl-sn-glycerol + H2O <=> 1-Acylglycerol + Fatty acid (R02687, EC 3.1.1.3). Catalysed by bile salt-stimulated lipase: CEL; patatin-like phospholipase domain-containing protein 3: PNPLA3; pancreatic triacylglycerol lipase: PNLIP; pancreatic lipase-related protein 1: PNLIPRP1; pancreatic lipase-related protein 2: PNLIPRP2; pancreatic lipase-related protein 3: PNLIPRP3; gastric triacylglycerol lipase: LIPF; patatin-like phospholipase domain-containing protein 2: PNPLA2; hepatic triacylglycerol lipase: LIPC; endothelial lipase: LIPG.
3) 1-Acylglycerol => Glycerol. 1-Acylglycerol + H2O <=> Glycerol + Fatty acid (R01351, EC 3.1.1.23). Catalysed by acylglycerol lipase: 105826840; abhydrolase domain-containing protein 16A: ABHD16A (105817892).

## Further reactions
- Glycerol => sn-Glycerol 3-phosphate. ATP + Glycerol <=> ADP + sn-Glycerol 3-phosphate (R00847, EC 2.7.1.30). Catalysed by glycerol kinase: GK (105805751), 105806951, GK2 (105812674).
- 1-Acylglycerol => 1-Acyl-sn-glycerol 3-phosphate. ATP + 1-Acylglycerol <=> ADP + 1-Acyl-sn-glycerol 3-phosphate (R02757, EC 2.7.1.94). Catalysed by acylglycerol kinase: AGK (105814711).
- 1-Acylglycerol => 1,2-Diacyl-sn-glycerol. Acyl-CoA + 1-Acylglycerol <=> CoA + 1,2-Diacyl-sn-glycerol (R03755, EC 2.3.1.22). Catalysed by 2-acylglycerol O-acyltransferase 3: MOGAT3; 2-acylglycerol O-acyltransferase 2: MOGAT2 (105811395); 2-acylglycerol O-acyltransferase 1: MOGAT1 (105808840); DGAT1/2-independent enzyme synthesizing storage lipids: TMEM68 (105824101).
- 1,2-Diacyl-sn-glycerol => Phosphatidate. ATP + 1,2-Diacyl-sn-glycerol <=> ADP + Phosphatidate (R02240, EC 2.7.1.107). Catalysed by diacylglycerol kinase (ATP): DGKG (105807120), DGKI (105808998), DGKK (105810813), DGKZ (105811084), DGKH (105813496), DGKA (105817291), DGKB (105820369), DGKD (105822362), DGKQ (105825794).
- Digalactosyl-diacylglycerol => 1,2-Diacyl-3-beta-D-galactosyl-sn-glycerol. Digalactosyl-diacylglycerol + H2O <=> 1,2-Diacyl-3-beta-D-galactosyl-sn-glycerol + D-Galactose (R04470, EC 3.2.1.22). Catalysed by alpha-galactosidase: GLA (105814939).
- Triacylglycerol => Fatty acid + 1,2-Diacyl-sn-glycerol. Glycerol + Fatty acid <=> Triacylglycerol (R01350, EC 3.1.1.34). Catalysed by lipoprotein lipase: LPL (105825267).
- 1-Acylglycerol => 1,2-Diacyl-sn-glycerol. 2,3-Dehydroacyl-CoA + 1-Acylglycerol <=> CoA + 1,2-Diacyl-sn-glycerol (R03756, EC 2.3.1.22). Catalysed by 2-acylglycerol O-acyltransferase 3: MOGAT3; 2-acylglycerol O-acyltransferase 2: MOGAT2; 2-acylglycerol O-acyltransferase 1: MOGAT1; DGAT1/2-independent enzyme synthesizing storage lipids: TMEM68.
- Glycerone => Glycerone phosphate. ATP + Glycerone <=> ADP + Glycerone phosphate (R01011, EC 2.7.1.29). Catalysed by triose/dihydroxyacetone kinase / FAD-AMP lyase (cyclizing): TKFC (105825047).
- Glycerol <=> D-Glyceraldehyde. Glycerol + NAD+ <=> D-Glyceraldehyde + NADH + H+ (R01036, EC 1.1.1.21). Catalysed by aldehyde reductase: AKR1B1 (105815455), 105815461, AKR1B10 (105815462).
- D-Glyceraldehyde <=> D-Glycerate. D-Glyceraldehyde + NAD+ + H2O <=> D-Glycerate + NADH + H+ (R01752, EC 1.2.1.3). Catalysed by aldehyde dehydrogenase (NAD+): ALDH1B1 (105805413), ALDH3A2 (105816104), ALDH2 (105825631); aldehyde dehydrogenase family 9 member A1: ALDH9A1 (105806446); aldehyde dehydrogenase family 7 member A1: ALDH7A1 (105826344).
- D-Glycerate => 2-Phospho-D-glycerate. D-Glycerate + ATP <=> 2-Phospho-D-glycerate + ADP (R08572, EC 2.7.1.165). Catalysed by glycerate 2-kinase: GLYCTK (105806038).
- Glycerol <=> D-Glyceraldehyde. Glycerol + NADP+ <=> D-Glyceraldehyde + NADPH + H+ (R01041, EC 1.1.1.2, 1.1.1.21). Catalysed by alcohol dehydrogenase (NADP+): AKR1A1 (105814133); aldehyde reductase: AKR1B1, 105815461, AKR1B10.

The pathway described above: Glycerolipid metabolism - Propithecus coquereli (Coquerel's sifaka)
KEGG pathway pcoq00561
Class: Metabolism > Lipid metabolism

## Modules complete in this genome
- Acylglycerol degradation (M00098)
- Triacylglycerol biosynthesis (M00089)
